One subsystem of EMBL GEMs Pseudothermotoga lettingae TMO, a genome-scale metabolic model of Pseudothermotoga lettingae TMO: 10 reactions and 6 genes.
The model file names no subsystems; reactions are grouped by the subsystem or pathway that their identifiers have in BiGG, VMH, KEGG or MetaCyc, so a group may be only a fragment of its pathway.

1. Murein L,D-endopeptidase (murein3px3p) (periplasm)
   H2O + Two disacharide linked murein units, tripeptide crosslinked tripeptide (A2pm->A2pm) (middle of chain) => Two linked disacharide tripeptide murein units (uncrosslinked, middle of chain)  (periplasm)
   Genes: WP_012002793.1

2. Murein lytic transglycosylase (murein3p3p) (periplasm)
   Two linked disacharide tripeptide murein units (uncrosslinked, middle of chain) => 2 N-Acetyl-D-glucosamine(anhydrous)N-Acetylmuramyl-tripeptide  (periplasm)
   Genes: WP_012002060.1 or WP_012003927.1

3. GlcNAc-anhMurNAc tripeptide transport in via proton symport (periplasm)
   N-Acetyl-D-glucosamine(anhydrous)N-Acetylmuramyl-tripeptide [periplasm] + H+ [periplasm] => N-Acetyl-D-glucosamine(anhydrous)N-Acetylmuramyl-tripeptide [cytosol] + H+ [cytosol]

4. N-Acetyl-D-glucosamine(anhydrous)N-Acetylmuramyl-tripeptide amidase
   N-Acetyl-D-glucosamine(anhydrous)N-Acetylmuramyl-tripeptide + H2O => L-alanine-D-glutamate-meso-2,6-diaminoheptanedioate + N-Acetyl-D-glucosamine(anhydrous)N-Acetylmuramic acid  (cytosol)

5. UDP-N-acetylmuramate:L-alanyl-gamma-D-glutamyl-meso-diaminopimelate ligase
   L-alanine-D-glutamate-meso-2,6-diaminoheptanedioate + ATP + UDP-N-acetylmuramate => ADP + H+ + Phosphate + UDP-N-acetylmuramoyl-L-alanyl-D-gamma-glutamyl-meso-2,6-diaminopimelate  (cytosol)

6. N-Acetyl-D-glucosamine(anhydrous)N-Acetylmuramyl beta -1,4-N-acetylglucosaminidase
   N-Acetyl-D-glucosamine(anhydrous)N-Acetylmuramic acid + H2O => N-Acetyl-D-glucosamine + 1,6-anhydrous-N-Acetylmuramate  (cytosol)
   Genes: WP_012003721.1 or WP_012003808.1

7. N-acetylglucosamine kinase, EC 2.7.1.59
   N-Acetyl-D-glucosamine + ATP => N-Acetyl-D-glucosamine 6-phosphate + ADP + H+  (cytosol)

8. 1,6-anhydrous-N-Acetylmuramate kinase
   1,6-anhydrous-N-Acetylmuramate + ATP + H2O => N-acetylmuramate 6-phosphate + ADP + H+  (cytosol)
   Genes: WP_012003557.1

9. N-Acetyl-D-glucosamine(anhydrous)N-Acetylmuramyl-tripeptide beta -1,4-N-acetylglucosaminidase
   N-Acetyl-D-glucosamine(anhydrous)N-Acetylmuramyl-tripeptide + H2O => N-Acetyl-D-glucosamine + 1,6-anhydrous-N-Acetylmuramyl-tripeptide  (cytosol)
   Genes: WP_012003721.1 or WP_012003808.1

10. Anhydrous-N-Acetylmuramyl-tripeptide amidase
   1,6-anhydrous-N-Acetylmuramyl-tripeptide + H2O => L-alanine-D-glutamate-meso-2,6-diaminoheptanedioate + 1,6-anhydrous-N-Acetylmuramate  (cytosol)

Genes: WP_012003721.1, WP_012003808.1, WP_012003557.1, WP_012002793.1, WP_012002060.1, WP_012003927.1

Subsystem: Murein Recycling